N(7)-methylguanine-tRNA biosynthesis in Patagioenas fasciata monilis

Class: tRNA modification. Proteins placed by automatic annotation (unreviewed entries).

Other members. Genes: WDR4 (AV530_012750, A0A1V4JCF4)
